Adenosylcobalamin biosynthesis in Pilimelia terevasa

Class: Cofactor biosynthesis. Proteins placed by automatic annotation (unreviewed entries).

Sub-pathway: cob(II)yrinate a,c-diamide from precorrin-2 (aerobic route)
Step 9 of 10: hydrogenobyrinic acid a,c-diamide synthase (glutamine-hydrolyzing) (EC 6.3.5.9). Genes: cobB (GCM10010124_17950, A0A8J3BT04)
  hydrogenobyrinate + 2 L-glutamine + 2 ATP + 2 H2O = hydrogenobyrinate a,c-diamide + 2 L-glutamate + 2 ADP + 2 phosphate + 2 H(+) [RHEA:12544]

Sub-pathway: adenosylcobalamin from cob(II)yrinate a,c-diamide
Step 2 of 7: corrinoid adenosyltransferase (EC 2.5.1.17). Genes: GCM10010124_09520 (A0A8J3FEZ8)
  2 cob(II)alamin + reduced [electron-transfer flavoprotein] + 2 ATP = 2 adenosylcob(III)alamin + 2 triphosphate + oxidized [electron-transfer flavoprotein] + 3 H(+) [RHEA:28671]
  2 cob(II)yrinate a,c diamide + reduced [electron-transfer flavoprotein] + 2 ATP = 2 adenosylcob(III)yrinate a,c-diamide + 2 triphosphate + oxidized [electron-transfer flavoprotein] + 3 H(+) [RHEA:11528]
Step 5 of 7: adenosylcobinamide-phosphate guanylyltransferase (EC 2.7.7.62); adenosylcobinamide kinase (EC 2.7.1.156). Genes: GCM10010124_19280 (A0A8J3BJV2)
  adenosylcob(III)inamide phosphate + GTP + H(+) = adenosylcob(III)inamide-GDP + diphosphate [RHEA:22712]
  adenosylcob(III)inamide + ATP = adenosylcob(III)inamide phosphate + ADP + H(+) [RHEA:15769]
  adenosylcob(III)inamide + GTP = adenosylcob(III)inamide phosphate + GDP + H(+) [RHEA:15765]
Step 7 of 7: adenosylcobinamide-GDP ribazoletransferase (EC 2.7.8.26). Genes: cobS (GCM10010124_19290, A0A8J3BQT8)
  alpha-ribazole + adenosylcob(III)inamide-GDP = adenosylcob(III)alamin + GMP + H(+) [RHEA:16049]
  alpha-ribazole 5'-phosphate + adenosylcob(III)inamide-GDP = adenosylcob(III)alamin 5'-phosphate + GMP + H(+) [RHEA:23560]

Not placed at a step:
Other members. Genes: cobH (GCM10010124_39960, A0A8J3BQZ2), cobI (GCM10010124_39950, A0A8J3BTX5), cobM (GCM10010124_39890, A0A8J3BUB2), cobL (GCM10010124_39880, A0A8J3BVS8), cobQ (GCM10010124_34060, A0A8J3FJL9), GCM10010124_39900 (A0A8J3FLH8), cobD (GCM10010124_34070, A0A8J3FLU4)
